EMBL GEMs Actinomyces coleocanis DSM 15436: Reactions with no subsystem
Organism: Actinomyces coleocanis DSM 15436
9 reactions and 6 genes.

1. NAD(P)H-flavin oxidoreductase (FLDO), EC 1.5.1.39
   Reduced FMN + NADP+ => FMN + H+ + NADPH  (cytosol)

2. Glutathione peroxidase (GTHPe_1)
   Oxidized glutathione + 2 H2O <=> 2 Reduced glutathione + Hydrogen peroxide  (extracellular space)
   Genes: WP_006547223.1

3. Acetohydroxy acid isomeroreductase (KARA1i), EC 1.1.1.86
   (S)-2-Acetolactate + H+ + NADPH => (R)-2,3-Dihydroxy-3-methylbutanoate + NADP+  (cytosol)
   Genes: WP_006546300.1

4. Nicotinate phosphoribosyltransferase (NCTPPRT)
   Nicotinate D-ribonucleotide + Diphosphate <=> H+ + Nicotinate + 5-Phospho-alpha-D-ribose 1-diphosphate  (cytosol)
   Genes: WP_006546441.1

5. Phosphoglycerate kinase (PGK_1)
   3-Phospho-D-glyceroyl phosphate + ADP <=> 3-Phospho-D-glycerate + ATP  (cytosol)
   Genes: WP_040312583.1

6. Phosphoglycerate mutase (PGM_1), EC 5.4.2.12
   3-Phospho-D-glycerate <=> D-Glycerate 2-phosphate  (cytosol)
   Genes: WP_006547544.1

7. PPGKr, EC 3.1.3.9
   D-Glucose 6-phosphate + H2O => D-Glucose + Phosphate  (cytosol)
   Genes: WP_006546400.1

8. SCYSSL (SCYSSL_1)
   2 Reduced glutathione + S-Sulfo-L-cysteine <=> L-Cysteine + Oxidized glutathione + H+ + Sulfite  (cytosol)

9. Biomass reaction (Growth)
   0.000215957 10-Formyltetrahydrofolate + 0.497466 L-Alanine + 0.000215957 S-Adenosyl-L-methionine + 0.286451 L-Arginine + 0.233442 L-Asparagine + 0.233442 L-Aspartate + 52.4155 ATP + 0.00504062 Calcium + 0.00504062 Chloride + 0.000557809 CoA + 9.68419e-05 Co2+ + 0.129292 CTP + 0.000686609 Cu2+ + 0.0886878 L-Cysteine + 0.0253397 DATP + 0.0261638 DCTP + 0.0261638 DGTP + 0.0253397 DTTP + 0.000215957 FAD + 0.00650293 Fe2+ + 0.00756142 Fe3+ + 0.254849 L-Glutamine + 0.254849 L-Glutamate + 0.59329 Glycine + 0.208303 GTP + 47.0666 H2O + 0.0917461 L-Histidine + 0.281354 L-Isoleucine + 0.189029 Potassium + 0.436303 L-Leucine + 0.332324 L-Lysine + 0.148832 L-Methionine + 0.00840103 Magnesium + 0.000215957 5,10-Methylenetetrahydrofolate + 0.000669178 Mn2+ + 9.68419e-05 Menaquinol 8 + 0.00177318 NAD+ + 0.000432883 NADP+ + 0.179414 L-Phenylalanine + 0.214074 L-Proline + 0.000215957 Pyridoxal 5'-phosphate + 0.000215957 Riboflavin + 0.208977 L-Serine + 0.004201 Sulfate + 0.000215957 5,6,7,8-Tetrahydrofolate + 0.000215957 Thiamine diphosphate + 0.245675 L-Threonine + 0.0550478 L-Tryptophan + 0.133541 L-Tyrosine + 0.0968419 Undecaprenyl-diphospho-N-acetylmuramoyl-(N-acetylglucosamine)-L-ala-D-glu-meso-2,6-diaminopimeloyl-D-ala-D-ala + 0.139553 UTP + 0.409798 L-Valine + 0.000330231 Zinc => 52.2462 ADP + 52.2462 H+ + 52.242 Phosphate + 0.749462 Diphosphate  (cytosol)

Genes: WP_006547223.1, WP_006546300.1, WP_006546441.1, WP_040312583.1, WP_006547544.1, WP_006546400.1